A KEGG organism pathway
Organism: Enhydra lutris kenyoni (northern sea otter) (Eukaryotes > Animals > Mammals > Carnivora)
The steps and any description are KEGG's general ones. This genome's genes are matched to them by orthology.

Genes
CFTR (111152043): cystic fibrosis transmembrane conductance regulator [K05031; EC 5.6.1.6]
111149755: ATP-binding cassette sub-family C member 8 isoform X1 [K05032]
111161325: ATP-binding cassette sub-family C member 9 isoform X1 [K05033]
111145612: ATP-binding cassette sub-family A member 1 [K05641]
111145667: ATP-binding cassette sub-family A member 2 isoform X1 [K05642]
111146184: ATP-binding cassette sub-family A member 3-like [K05643]
111146224: ATP-binding cassette sub-family A member 3-like [K05643]
111146327: ATP-binding cassette sub-family A member 3-like [K05643]
ABCA3 (111156022): ATP-binding cassette sub-family A member 3 [K05643]
111156282: LOW QUALITY PROTEIN: ATP-binding cassette sub-family A member 17-like [K05643]
111142983: retinal-specific ATP-binding cassette transporter [K05644]
111161701: ATP-binding cassette sub-family A member 7 isoform X1 [K05645]
ABCA12 (111141847): ATP-binding cassette sub-family A member 12 isoform X1 [K05646]
111157011: ATP-binding cassette sub-family A member 13 [K05647]
ABCA5 (111158165): LOW QUALITY PROTEIN: ATP-binding cassette sub-family A member 5 [K05648]
111158093: ATP-binding cassette sub-family A member 6 [K05649]
ABCA8 (111158103): ATP-binding cassette sub-family A member 8 [K05650]
111158053: ATP-binding cassette sub-family A member 9 [K05651]
111152176: antigen peptide transporter 1 [K05653; EC 7.4.2.14]
111152449: antigen peptide transporter 2 [K05654; EC 7.4.2.14]
111154324: ATP-binding cassette sub-family B member 8, mitochondrial isoform X1 [K05655]
ABCB9 (111156457): ATP-binding cassette sub-family B member 9 [K05656]
111160490: ATP-binding cassette sub-family B member 10, mitochondrial [K05657]
111155251: multidrug resistance protein 1 [K05658; EC 7.6.2.2]
ABCB4 (111155264): phosphatidylcholine translocator ABCB4 isoform X1 [K05659; EC 7.6.2.2]
111147335: ATP-binding cassette sub-family B member 5 [K05660]
ABCB6 (111150963): ATP-binding cassette sub-family B member 6, mitochondrial isoform X1 [K05661]
ABCB7 (111160920): ATP-binding cassette sub-family B member 7, mitochondrial isoform X1 [K05662]
111142692: bile salt export pump isoform X1 [K05664]
ABCC1 (111156238): multidrug resistance-associated protein 1 [K05665; EC 7.6.2.3]
ABCC2 (111144894): canalicular multispecific organic anion transporter 1 [K05666]
ABCC3 (111151538): canalicular multispecific organic anion transporter 2 [K05667]
ABCC5 (111147529): multidrug resistance-associated protein 5 isoform X1 [K05668]
ABCC6 (111156078): multidrug resistance-associated protein 6 isoform X1 [K05669]
111148404: canalicular multispecific organic anion transporter 1-like isoform X1 [K05670]
111157323: ATP-binding cassette sub-family C member 11 [K05671]
ABCC12 (111157385): multidrug resistance-associated protein 9 [K05672]
ABCC4 (111146955): multidrug resistance-associated protein 4 isoform X1 [K05673]
ABCC10 (111147790): multidrug resistance-associated protein 7 isoform X1 [K05674]
111139178: ATP-binding cassette sub-family D member 1 isoform X1 [K05675; EC 7.6.2.4]
111161351: ATP-binding cassette sub-family D member 2 isoform X1 [K05676; EC 7.6.2.4]
111143025: ATP-binding cassette sub-family D member 3 isoform X1 [K05677; EC 7.6.2.4]
ABCD4 (111148609): ATP-binding cassette sub-family D member 4 isoform X1 [K05678; EC 7.6.2.8]
111155732: ATP-binding cassette sub-family G member 1 isoform X1 [K05679]
111153890: ATP-binding cassette sub-family G member 4 isoform X1 [K05680]
ABCG2 (111155589): ATP-binding cassette sub-family G member 2 [K05681]
111155934: ATP-binding cassette sub-family G member 5 [K05683]
111155907: ATP-binding cassette sub-family G member 8 [K05684]
111144381: beta-defensin 1 [K23125]

The pathway described above: ABC transporters - Enhydra lutris kenyoni (northern sea otter)
KEGG pathway elk02010
Class: Environmental Information Processing > Membrane transport
